One subsystem of Gut microbiome atlas model msp_0317, a genome-scale metabolic model of unclassified Clostridiales 5 (metagenomic species pangenome msp_0317): 5 reactions.
The model file names no subsystems; reactions are grouped by the subsystem or pathway that their identifiers have in BiGG, VMH, KEGG or MetaCyc, so a group may be only a fragment of its pathway.

1. 14,15-EET hydrolase, EC 3.3.2.10
   H2O + 14,15-EET -> 14,15-DHET  (cytosol)

2. 11,12-EET hydrolase, EC 3.3.2.10
   H2O + 11,12-EET -> 11,12-DHET  (cytosol)

3. 8,9-EET hydrolase, EC 3.3.2.10
   H2O + 8,9-EET -> 8,9-DHET  (cytosol)

4. 5,6-EET hydrolase, EC 3.3.2.10
   H2O + 5,6-EET -> 5,6-DHET  (cytosol)

5. (5-Glutamyl)-peptide:amino-acid 5-glutamyltransferase, EC 2.3.2.2
   Leukotriene C4 + Amino acid <-> LTD4 + 5-L-Glutamyl amino acid  (cytosol)

Subsystem: Arachidonic acid metabolism